L-tryptophan biosynthesis in Chromohalobacter israelensis DSM 3043

Class: Amino-acid biosynthesis. Proteins placed by automatic annotation (unreviewed entries).

Sub-pathway: L-tryptophan from chorismate
Step 1 of 5: anthranilate synthase (EC 4.1.3.27). Genes: trpE (Csal_2323, Q1QV35)
  chorismate + L-glutamine = anthranilate + pyruvate + L-glutamate + H(+) [RHEA:21732]
Step 4 of 5: indole-3-glycerol-phosphate synthase (EC 4.1.1.48). Genes: trpC (Csal_2319, Q1QV39)
  1-(2-carboxyphenylamino)-1-deoxy-D-ribulose 5-phosphate + H(+) = (1S,2R)-1-C-(indol-3-yl)glycerol 3-phosphate + CO2 + H2O [RHEA:23476]
Step 5 of 5: tryptophan synthase (EC 4.2.1.20). Genes: trpB (Csal_1261, Q1QY42)
  (1S,2R)-1-C-(indol-3-yl)glycerol 3-phosphate + L-serine = D-glyceraldehyde 3-phosphate + L-tryptophan + H2O [RHEA:10532]
